Organism: Glossina austeni. Proteins placed by automatic annotation (unreviewed entries).

Sub-pathway: acetoacetate and fumarate from L-phenylalanine
Step 1 of 6: phenylalanine 4-monooxygenase (EC 1.14.16.1). Genes: GAUT008740 (A0A1A9ULV7)
  (6R)-L-erythro-5,6,7,8-tetrahydrobiopterin + L-phenylalanine + O2 = (4aS,6R)-4a-hydroxy-L-erythro-5,6,7,8-tetrahydrobiopterin + L-tyrosine [RHEA:20273]
Step 2 of 6: tyrosine transaminase (EC 2.6.1.5); aromatic-amino-acid transaminase (EC 2.6.1.57). Genes: GAUT045561 (A0A1A9VRY0)
  L-tyrosine + 2-oxoglutarate = 3-(4-hydroxyphenyl)pyruvate + L-glutamate [RHEA:15093]
Step 4 of 6: homogentisate 1,2-dioxygenase (EC 1.13.11.5). Genes: GAUT047405 (A0A1A9VTU6)
  homogentisate + O2 = 4-maleylacetoacetate + H(+) [RHEA:15449]
Step 5 of 6: maleylacetoacetate isomerase (EC 5.2.1.2); glutathione transferase (EC 2.5.1.18). Genes: GAUT038905 (A0A1A9VIX4)
  4-maleylacetoacetate = 4-fumarylacetoacetate [RHEA:14817]
  RX + glutathione = an S-substituted glutathione + a halide anion + H(+) [RHEA:16437]
Step 6 of 6: fumarylacetoacetase (EC 3.7.1.2). Genes: GAUT025400 (A0A1A9V4B8)
  4-fumarylacetoacetate + H2O = acetoacetate + fumarate + H(+) [RHEA:10244]

Pathway: L-phenylalanine degradation (amino-acid degradation) in Glossina austeni.
